Organism: Marchantia polymorpha
Source: MapMan bin assignment (PLAZA 5.0)

Genes assigned to this bin (1):
- Mapoly0060s0015

MapMan bin: Carbohydrate metabolism > starch metabolism > degradation > dephosphorylation > alpha-amylase-binding scaffold protein (LSF1)
Identifier: 3.2.3.2.3
Parent bin: Carbohydrate metabolism > starch metabolism > degradation > dephosphorylation
